One subsystem of EMBL GEMs Kozakia baliensis DSM 14400, a genome-scale metabolic model of Kozakia baliensis DSM 14400: 9 reactions and 9 genes.
The model file names no subsystems; reactions are grouped by the subsystem or pathway that their identifiers have in BiGG, VMH, KEGG or MetaCyc, so a group may be only a fragment of its pathway.

1. Alanine racemase, EC 5.1.1.1
   L-Alanine <=> D-Alanine  (cytosol)
   Genes: WP_070403789.1

2. D-Amino acid dehydrogenase, EC 1.4.99.1
   D-Alanine + FAD + H2O => FADH2 + Ammonium + Pyruvate  (cytosol)
   Genes: WP_070403191.1

3. L-alanine transaminase, EC 2.6.1.2
   2-Oxoglutarate + L-Alanine <=> L-Glutamate + Pyruvate  (cytosol)
   Genes: WP_070401743.1

4. Aspartate transaminase, EC 2.6.1.1
   2-Oxoglutarate + L-Aspartate <=> L-Glutamate + Oxaloacetate  (cytosol)
   Genes: WP_070402827.1 or WP_070403388.1

5. L-asparaginase, EC 3.5.1.38
   L-Asparagine + H2O => L-Aspartate + Ammonium  (periplasm)
   Genes: WP_070404227.1

6. L-asparaginase, EC 3.5.1.38
   L-Asparagine + H2O => L-Aspartate + Ammonium  (cytosol)
   Genes: WP_070404227.1 or WP_083278540.1

7. Asparagine synthase (glutamine-hydrolysing), EC 6.3.5.4
   L-Aspartate + ATP + L-Glutamine + H2O => AMP + L-Asparagine + L-Glutamate + H+ + Diphosphate  (cytosol)
   Genes: WP_070402227.1

8. Asparagine synthetase, EC 6.3.1.1
   L-Aspartate + ATP + Ammonium => AMP + L-Asparagine + H+ + Diphosphate  (cytosol)
   Genes: WP_070404227.1

9. L-aspartate oxidase, EC 1.4.3.2
   L-Aspartate + H2O + O2 => Hydrogen peroxide + Ammonium + Oxaloacetate  (cytosol)
   Genes: WP_070402963.1

Subsystem: Alanine and Aspartate Metabolism